MapMan bin: RNA processing > pre-mRNA splicing > U2-type-intron-specific major spliceosome > U2 small nuclear ribonucleoprotein particle (snRNP) > splicing factor 3A complex
Species: Eucalyptus grandis
Database: MapMan bin assignment (PLAZA 5.0)
Identifier: 16.2.1.2.3
Parent bin: RNA processing > pre-mRNA splicing > U2-type-intron-specific major spliceosome > U2 small nuclear ribonucleoprotein particle (snRNP)
Child terms with annotated genes: RNA processing > pre-mRNA splicing > U2-type-intron-specific major spliceosome > U2 small nuclear ribonucleoprotein particle (snRNP) > splicing factor 3A complex > component SF3A1 (1); RNA processing > pre-mRNA splicing > U2-type-intron-specific major spliceosome > U2 small nuclear ribonucleoprotein particle (snRNP) > splicing factor 3A complex > component SF3A2 (1); RNA processing > pre-mRNA splicing > U2-type-intron-specific major spliceosome > U2 small nuclear ribonucleoprotein particle (snRNP) > splicing factor 3A complex > component SF3A3 (1)

RNA processing > pre-mRNA splicing > U2-type-intron-specific major spliceosome > U2 small nuclear ribonucleoprotein particle (snRNP) > splicing factor 3A complex > component SF3A1 (1):
LOC104421588

RNA processing > pre-mRNA splicing > U2-type-intron-specific major spliceosome > U2 small nuclear ribonucleoprotein particle (snRNP) > splicing factor 3A complex > component SF3A2 (1):
- LOC104425946 (splicing factor 3A subunit 2)

RNA processing > pre-mRNA splicing > U2-type-intron-specific major spliceosome > U2 small nuclear ribonucleoprotein particle (snRNP) > splicing factor 3A complex > component SF3A3 (1):
LOC104437831
